MapMan bin: Carbohydrate metabolism > starch metabolism > granule initiation > initiation factor (PTST2)
Species: Malus domestica
Database: MapMan bin assignment (PLAZA 5.0)
Identifier: 3.2.1.1
Parent bin: Carbohydrate metabolism > starch metabolism > granule initiation

Genes assigned to this bin (2):
- MD13G1079900
- MD16G1079800
